Organism: Homo sapiens
Evidence: text mining, prediction, high-throughput screens or automatic expansion of pathway diagrams; not curated as such by hand

Text-mined or predicted regulation:
TP53 (Cellular tumor antigen p53) induces transcription of [this gene product] [ExTRI; PMID 20843368]
Transcription factors without a cited paper, each regulates transcription of [this gene product]: CEBPA, CTCF, EGR1, SOX2, STAT1, TAL1, TFAP2C [PAZAR, DoRothEA confidence D]; DUX4, EOMES, MYOD1, PROX1, SOX11, XBP1 [ReMap, DoRothEA confidence D]; ESR1, MITF [PAZAR, ReMap, DoRothEA confidence D]; FOXA1 [JASPAR, PAZAR, DoRothEA confidence C]

Intercellular roles and location: intracellular

Target: C10orf90
Identifier: Q96M02
Protein name: (E2-independent) E3 ubiquitin-conjugating enzyme FATS